# Exopolysaccharide biosynthesis - Dietzia kunjamensis
KEGG pathway dkn00543
Organism: Dietzia kunjamensis (Prokaryotes > Bacteria > Actinomycetota > Dietzia)
The steps and any description are KEGG's general ones. This genome's genes are matched to them by orthology.
Class: Metabolism > Glycan biosynthesis and metabolism

Genes:
NHB83_09240: undecaprenyl/decaprenyl-phosphate alpha-N-acetylglucosaminyl 1-phosphate transferase [K02851; EC 2.7.8.33, 2.7.8.35]
cysE (NHB83_00985): serine O-acetyltransferase [K00640; EC 2.3.1.30]
NHB83_15665: serine O-acetyltransferase [K00640; EC 2.3.1.30]
